Organism: Flavobacterium hercynium. Proteins placed by automatic annotation (unreviewed entries).

Member: glucose-6-phosphate isomerase (EC 5.3.1.9). Genes: pgi (B0A66_04375, A0A226HMS2)
  alpha-D-glucose 6-phosphate = beta-D-fructose 6-phosphate [RHEA:11816]
Member: triose-phosphate isomerase (EC 5.3.1.1). Genes: tpiA (B0A66_15905, A0A226H005)
  D-glyceraldehyde 3-phosphate = dihydroxyacetone phosphate [RHEA:18585]
Member: phosphoenolpyruvate carboxykinase (ATP) (EC 4.1.1.49). Genes: pckA (B0A66_08565, A0A226HEV2)
  oxaloacetate + ATP = phosphoenolpyruvate + ADP + CO2 [RHEA:18617]

Pathway: gluconeogenesis (carbohydrate biosynthesis) in Flavobacterium hercynium.
